Pathway: Selenocompound metabolism - Rosa chinensis (China rose)
KEGG pathway rcn00450
Organism: Rosa chinensis (China rose) (Eukaryotes > Plants > Eudicots > Rose family)
Projected from a reference pathway through KEGG orthologs, so not all of it need apply to this organism.
Class: Metabolism > Metabolism of other amino acids

## Reactions
L-Selenocysteine => L-Alanine + Hydrogen selenide. L-Selenocysteine + Reduced acceptor <=> Hydrogen selenide + L-Alanine + Acceptor (R03599, EC 4.4.1.16). Catalysed by cysteine desulfurase / selenocysteine lyase: 112180631.
Selenate => Adenylyl selenate. ATP + Selenate <=> Diphosphate + Adenylyl selenate (R04929, EC 2.7.7.4). Catalysed by 3'-phosphoadenosine 5'-phosphosulfate synthase: 112169422, 112200387.
L-Selenocystathionine => Selenohomocysteine. L-Selenocystathionine + H2O <=> Selenohomocysteine + Ammonia + Pyruvate (R04941, EC 4.4.1.13). Catalysed by cysteine-S-conjugate beta-lyase: 112186231.
Selenohomocysteine => L-Selenomethionine. Selenohomocysteine + 5-Methyltetrahydropteroyltri-L-glutamate <=> L-Selenomethionine + Tetrahydropteroyltri-L-glutamate (R09365, EC 2.1.1.14). Catalysed by 5-methyltetrahydropteroyltriglutamate--homocysteine methyltransferase: 112165795, 112192108.
L-Selenomethionine => Methaneselenol. L-Selenomethionine + H2O <=> Methaneselenol + Ammonia + 2-Oxobutanoate (R04770, EC 4.4.1.11). Catalysed by methionine-gamma-lyase: 112176950.
L-Selenomethionine <=> Se-Methylselenomethionine. S-Adenosyl-L-methionine + L-Selenomethionine <=> S-Adenosyl-L-homocysteine + Se-Methylselenomethionine (R04772, EC 2.1.1.12). Catalysed by methionine S-methyltransferase: 112180942.
L-Selenomethionine => Selenomethionyl-tRNA(Met). ATP + L-Selenomethionine + tRNA(Met) <=> AMP + Diphosphate + Selenomethionyl-tRNA(Met) (R04773, EC 6.1.1.10). Catalysed by methionyl-tRNA synthetase: 112164305, 112186034, 112192777, 112198431.
Selenite => Hydrogen selenide. Hydrogen selenide + 3 NADP+ + 3 H2O <=> Selenite + 3 NADPH + 5 H+ (R03596, EC 1.8.1.9). Catalysed by thioredoxin reductase (NADPH): 112187365, 112193692.
Methylselenic acid => Methaneselenol. 2 NADPH + 2 H+ + Methylselenic acid <=> 2 NADP+ + 2 H2O + Methaneselenol (R09372, EC 1.8.1.9). Catalysed by thioredoxin reductase (NADPH): 112187365, 112193692.
